Clusters of the STRING functional association network
Organism: Lactobacillus acetotolerans

Mostly uncharacterized, incl. Aminopeptidase activity, and Aldose 1-epimerase: LBAT_0109, LBAT_0112, LBAT_0130, LBAT_0219, LBAT_0390, LBAT_0679, LBAT_0680, LBAT_0681, LBAT_0682, LBAT_0848, LBAT_0849, LBAT_0850, LBAT_0851, LBAT_0852, LBAT_0853, LBAT_0854, LBAT_0855, LBAT_0856, LBAT_0857, LBAT_0858, LBAT_1200, LBAT_1329
Mostly uncharacterized, incl. Aldose 1-epimerase, and Uracil-DNA glycosylase-like: LBAT_0109, LBAT_0112, LBAT_0130, LBAT_0219, LBAT_0390, LBAT_0679, LBAT_0680, LBAT_0681, LBAT_0682, LBAT_1200, LBAT_1329
Mixed, incl. Aldose 1-epimerase, and Protein of unknown function DUF805: LBAT_0130, LBAT_0219, LBAT_0390, LBAT_0679, LBAT_1200, LBAT_1329
Mostly uncharacterized, incl. Peptidase M20, and Sodium ion transport: LBAT_0848, LBAT_0849, LBAT_0850, LBAT_0851, LBAT_0852, LBAT_0853, LBAT_0854, LBAT_0855, LBAT_0856, LBAT_0857, LBAT_0858
Mixed, incl. Sodium ion transport, and Helix_turn_helix gluconate operon transcriptional repressor: LBAT_0853, LBAT_0854, LBAT_0855, LBAT_0856, LBAT_0857, LBAT_0858
Mixed, incl. Peptidase M20, and NUDIX domain: LBAT_0848, LBAT_0849, LBAT_0850, LBAT_0851, LBAT_0852
Mostly uncharacterized, incl. VanZ-like, and Glycosyl transferase family 2: LBAT_0014, LBAT_0568, LBAT_1100, LBAT_1101, LBAT_1134, LBAT_1139, LBAT_1206, LBAT_1216, LBAT_1464, LBAT_1465, LBAT_1466, LBAT_1526
Mixed, incl. VanZ-like, and Amino acid permease: LBAT_1100, LBAT_1101, LBAT_1206, LBAT_1216, LBAT_1464, LBAT_1526
Mixed, incl. Two-component regulatory system, and HxlR-like helix-turn-helix: LBAT_0093, LBAT_0094, LBAT_0095, LBAT_0096, LBAT_0097, LBAT_0098, LBAT_0099, LBAT_0100, LBAT_0101, LBAT_0102, LBAT_0334, LBAT_0513, LBAT_0562, LBAT_1076, LBAT_1077, LBAT_1446, LBAT_1447
Mixed, incl. Two-component regulatory system, and Peptidase M50: LBAT_0096, LBAT_0097, LBAT_0098, LBAT_0099, LBAT_0100, LBAT_0101, LBAT_0102, LBAT_0334, LBAT_1076, LBAT_1077, LBAT_1446, LBAT_1447
Mixed, incl. tRNA 3-trailer cleavage, and Regulation of single-species biofilm formation: LBAT_0097, LBAT_0098, LBAT_0099, LBAT_0100, LBAT_0101
L28p-like, and Zinc-binding ribosomal protein: rpmE2, rpmB, rpsU, rpmF, rpsT
Two-component regulatory system: LBAT_0334, LBAT_1076, LBAT_1077, LBAT_1446, LBAT_1447
HxlR-like helix-turn-helix, and NTF2-like domain superfamily: LBAT_0093, LBAT_0094, LBAT_0095, LBAT_0513, LBAT_0562
Mixed, incl. Horizontal gene transfer, and Cellular component biogenesis: LBAT_0291, LBAT_0293, LBAT_0294, rpoE, LBAT_0350, LBAT_0474, LBAT_0477, LBAT_0478, LBAT_0479, LBAT_0493, LBAT_0511, LBAT_0512, LBAT_0524, LBAT_0526, LBAT_0527, LBAT_0684, LBAT_0685, LBAT_0686, LBAT_0687, recU, LBAT_0883, LBAT_0884, LBAT_0931, LBAT_0990, LBAT_0991, LBAT_0992, coaD-2, LBAT_0994, LBAT_0995, typA, LBAT_0999, LBAT_1001, ezrA, LBAT_1074, LBAT_1092, LBAT_1093, LBAT_1094, LBAT_1095, LBAT_1096, LBAT_1097, LBAT_1098, LBAT_1160, LBAT_1161, LBAT_1162, LBAT_1207, LBAT_1208, LBAT_1209, LBAT_1210, spxA, LBAT_1215, LBAT_1496, LBAT_1597
Mixed, incl. Horizontal gene transfer, and Cellular component biogenesis: LBAT_0350, LBAT_0474, LBAT_0477, LBAT_0478, LBAT_0479, LBAT_0493, LBAT_0511, LBAT_0512, LBAT_0524, LBAT_0526, LBAT_0527, LBAT_0684, LBAT_0685, LBAT_0686, LBAT_0687, recU, LBAT_0883, LBAT_0884, LBAT_0931, LBAT_0990, LBAT_0991, LBAT_0992, coaD-2, LBAT_0994, LBAT_0995, typA, LBAT_1001, ezrA, LBAT_1074, LBAT_1092, LBAT_1093, LBAT_1094, LBAT_1095, LBAT_1096, LBAT_1097, LBAT_1098, LBAT_1160, LBAT_1161, LBAT_1162, LBAT_1207, LBAT_1208, LBAT_1209, LBAT_1210, spxA, LBAT_1215
Mixed, incl. Establishment of competence for transformation, and Lipoteichoic acid synthase-like: LBAT_0474, LBAT_0493, LBAT_0511, LBAT_0512, LBAT_0524, LBAT_0526, LBAT_0527, LBAT_0684, LBAT_0685, LBAT_0686, LBAT_0687, recU, LBAT_0883, LBAT_0884, LBAT_0931, ezrA, LBAT_1074, LBAT_1092, LBAT_1207, LBAT_1208, LBAT_1209, LBAT_1210, spxA, LBAT_1215
Mixed, incl. Lipoteichoic acid synthase-like, and Type 1 protein exporter: LBAT_0474, LBAT_0493, LBAT_0511, LBAT_0512, LBAT_0524, LBAT_0526, LBAT_0527, LBAT_0684, LBAT_0685, LBAT_0686, LBAT_0687, recU, LBAT_0883, LBAT_0884, LBAT_0931, ezrA, LBAT_1074, LBAT_1092
Mixed, incl. Lipoteichoic acid synthase-like, and DivIVA family: LBAT_0474, LBAT_0493, LBAT_0511, LBAT_0512, recU, LBAT_0883, LBAT_0884, LBAT_0931, ezrA, LBAT_1074, LBAT_1092
Lipoteichoic acid synthase-like, and N-6 DNA Methylase: LBAT_0474, LBAT_0493, LBAT_0931, LBAT_1074, LBAT_1092
Mixed, incl. Peroxidase activity, and ArsC family: LBAT_1207, LBAT_1208, LBAT_1209, LBAT_1210, spxA, LBAT_1215
Mixed, incl. Horizontal gene transfer, and EF-G domain III/V-like: LBAT_0350, LBAT_0990, LBAT_0991, LBAT_0992, coaD-2, LBAT_0994, LBAT_0995, typA, LBAT_1001, LBAT_1093, LBAT_1094, LBAT_1095, LBAT_1096, LBAT_1097, LBAT_1098, LBAT_1160, LBAT_1161, LBAT_1162
Horizontal gene transfer, and Pilin-like: LBAT_0350, LBAT_1093, LBAT_1094, LBAT_1095, LBAT_1096, LBAT_1097, LBAT_1098, LBAT_1160, LBAT_1161, LBAT_1162
Pilin-like, and Horizontal gene transfer: LBAT_1093, LBAT_1095, LBAT_1096, LBAT_1097, LBAT_1098
Mixed, incl. Phosphopantetheine adenylyltransferase, and Helix-hairpin-helix DNA-binding motif, class 1: LBAT_0990, LBAT_0991, LBAT_0992, coaD-2, LBAT_0994, LBAT_0995
rRNA-binding: rplD, rpsS, rpsC, rpsQ, rplX, rpsZ, rpsH, rpsE, infA, rpsK
Mixed, incl. Acyl transferase domain superfamily, and RNA polymerase complex: LBAT_0291, LBAT_0293, LBAT_0294, rpoE, LBAT_0999, LBAT_1496, LBAT_1597
Translation initiation factor activity, and rRNA-binding: rplD, rpsQ, rpsH, rpsE, infA
Mixed, incl. Chromosome partition, and DNA condensation: LBAT_0932, der, cmk, LBAT_0936, LBAT_0937, LBAT_0938, scpB, scpA, LBAT_0941, xerD, LBAT_0943
Chromosome partition, and rRNA pseudouridine synthesis: LBAT_0938, scpB, scpA, xerD, LBAT_0943
Mixed, incl. NlpC/P60 family, and Cell wall: LBAT_0195, LBAT_0254, LBAT_0898, LBAT_1378, LBAT_1379, LBAT_1380, LBAT_1381, LBAT_1393, LBAT_1394, LBAT_1410, LBAT_1411, LBAT_1412, LBAT_1413, LBAT_1414, LBAT_1416, LBAT_1594, LBAT_1595, LBAT_1647
Mixed, incl. NlpC/P60 family, and Metallopeptidase, catalytic domain superfamily: LBAT_0195, LBAT_0254, LBAT_0898, LBAT_1393, LBAT_1394, LBAT_1410, LBAT_1411, LBAT_1412, LBAT_1413, LBAT_1414, LBAT_1416, LBAT_1647
Mixed, incl. Metallopeptidase, catalytic domain superfamily, and Core-binding (CB) domain: LBAT_0254, LBAT_0898, LBAT_1393, LBAT_1394, LBAT_1410, LBAT_1411, LBAT_1647
NlpC/P60 family, and Mannosyl-glycoprotein endo-beta-N-acetylglucosamidase-like domain: LBAT_0195, LBAT_1412, LBAT_1413, LBAT_1414, LBAT_1416
Mixed, incl. Cell wall, and Helix-turn-helix domain of transposase family ISL3: LBAT_1378, LBAT_1379, LBAT_1380, LBAT_1381, LBAT_1594, LBAT_1595
Mixed, incl. Aminopeptidase activity, and Lysine biosynthesis: proC, LBAT_0146, LBAT_0147, LBAT_0148, LBAT_0184, LBAT_0229, LBAT_0270, LBAT_0480, LBAT_0481, LBAT_0490, LBAT_0491, mprF, LBAT_0497, LBAT_0602, LBAT_0809, LBAT_0833, LBAT_0929, LBAT_1224, LBAT_1225, LBAT_1266, LBAT_1267, LBAT_1268, LBAT_1322, LBAT_1323, LBAT_1324, LBAT_1325, LBAT_1326, LBAT_1360, LBAT_1361, LBAT_1362, LBAT_1384, LBAT_1423, LBAT_1424, LBAT_1425, LBAT_1427, LBAT_1428, LBAT_1429, LBAT_1430, LBAT_1431, LBAT_1493, LBAT_1495
Mixed, incl. Aminopeptidase activity, and Lysine biosynthesis: proC, LBAT_0146, LBAT_0147, LBAT_0148, LBAT_0184, LBAT_0229, LBAT_0270, LBAT_0480, LBAT_0481, LBAT_0490, LBAT_0491, mprF, LBAT_0497, LBAT_0602, LBAT_0809, LBAT_0833, LBAT_1224, LBAT_1225, LBAT_1266, LBAT_1267, LBAT_1268, LBAT_1322, LBAT_1323, LBAT_1324, LBAT_1325, LBAT_1326, LBAT_1360, LBAT_1361, LBAT_1362, LBAT_1384, LBAT_1493, LBAT_1495
Mixed, incl. Aminopeptidase, and Lysine biosynthesis: proC, LBAT_0184, LBAT_0229, LBAT_0270, LBAT_0480, LBAT_0481, LBAT_0602, LBAT_0809, LBAT_0833, LBAT_1322, LBAT_1323, LBAT_1324, LBAT_1325, LBAT_1326, LBAT_1384, LBAT_1493, LBAT_1495
Aminopeptidase, and Peptidase M24: proC, LBAT_0184, LBAT_0229, LBAT_0270, LBAT_0480, LBAT_0481, LBAT_0602, LBAT_1384, LBAT_1493, LBAT_1495
Aminopeptidase, and Peptide transport: LBAT_0184, LBAT_0229, LBAT_0602, LBAT_1493, LBAT_1495
